Glycerophospholipid metabolism in Prosthecobacter vanneervenii

Class: Membrane lipid metabolism. Proteins placed by automatic annotation (unreviewed entries).

Member: glycerol-3-phosphate dehydrogenase [NAD(P)(+)] (EC 1.1.1.94); glycerol-3-phosphate dehydrogenase (NAD(+)) (EC 1.1.1.8). Genes: gpsA (HNQ65_002520, A0A7W7YBH2)
  sn-glycerol 3-phosphate + NAD(+) = dihydroxyacetone phosphate + NADH + H(+) [RHEA:11092]
  sn-glycerol 3-phosphate + NADP(+) = dihydroxyacetone phosphate + NADPH + H(+) [RHEA:11096]
